One subsystem of AGORA2 Hydrotalea flava isolate 2, a genome-scale metabolic model of Hydrotalea flava isolate 2, version 2.01: 8 reactions and 4 genes.
Reactions are grouped by the subsystem they have in other AGORA2 strains.

1. NAD Kinase, EC 2.7.1.23
   ATP + NAD+ → ADP + H+ + NADP+  (cytoplasm)

2. Purine-Nucleoside Phosphorylase, EC 2.4.2.-, 2.4.2.1
   phosphate + N-Ribosylnicotinamide ⇌ H+ + Nicotinamide + alpha-D-Ribose 1-phosphate  (cytoplasm)
   Genes: BC379_RS01795 or BC379_RS02325

3. nucleotide phosphatase, EC 2.4.2.1
   H+ + Nicotinate + alpha-D-Ribose 1-phosphate ⇌ Nicotinate D-ribonucleoside + phosphate  (cytoplasm)
   Genes: BC379_RS01795 or BC379_RS02325

4. Nicotinate D-Ribonucleoside Kinase, EC 2.7.1.173
   ATP + Nicotinate D-ribonucleoside → ADP + H+ + Nicotinate D-ribonucleotide  (cytoplasm)

5. Nicotinate-Nucleotide Adenylyltransferase, EC 2.7.7.1, 2.7.7.18
   ATP + H+ + Nicotinate D-ribonucleotide → Deamino-NAD+ + Diphosphate  (cytoplasm)
   Genes: BC379_RS05985

6. NAD Synthase (Glutamine-Hydrolysing), EC 6.3.5.1
   ATP + Deamino-NAD+ + L-glutamine + H2O → AMP + L-glutamate + H+ + NAD+ + Diphosphate  (cytoplasm)

7. Nicotinate-nucleotide dimethylbenzimidazole phosphoribosyltransferase, EC 2.4.2.21
   5,6-Dimethylbenzimidazole + Nicotinate D-ribonucleotide → N1-(5-Phospho-alpha-D-ribosyl)-5,6-dimethylbenzimidazole + H+ + Nicotinate  (cytoplasm)

8. quinolinate synthase, EC 4.1.99.-
   Dihydroxyacetone phosphate + Iminoaspartate → 2 H2O + phosphate + quinolinate(2-)  (cytoplasm)
   Genes: BC379_RS05995

Genes: BC379_RS05985, BC379_RS01795, BC379_RS02325, BC379_RS05995

Subsystem: NAD metabolism